Gut microbiome atlas model msp_0094: Pyruvate metabolism
Organism: unclassified Roseburia (metagenomic species pangenome msp_0094)
9 reactions.
The model file names no subsystems; reactions are grouped by the subsystem or pathway that their identifiers have in BiGG, VMH, KEGG or MetaCyc, so a group may be only a fragment of its pathway.

- PPi + AMP + Phosphoenolpyruvate => ATP + Phosphate + Pyruvate + H+ in the cytosol. ATP:pyruvate,orthophosphate phosphotransferase (EC 2.7.9.1), no gene assigned.
- CoA + Pyruvate => Acetyl-CoA + Formate in the cytosol. Acetyl-CoA:formate C-acetyltransferase (EC 2.3.1.54), no gene assigned.
- NAD + L-Malate <=> NADH + CO2 + Pyruvate in the cytosol. (S)-Malate:NADP+ oxidoreductase(oxaloacetate-decarboxylating) (EC 1.1.1.38, 1.1.1.39, 1.1.1.40, 4.1.1.3), no gene assigned.
- NADP + L-Malate <=> NADPH + CO2 + Pyruvate in the cytosol. (S)-Malate:NADP+ oxidoreductase(oxaloacetate-decarboxylating) (EC 1.1.1.38, 1.1.1.39, 1.1.1.40, 4.1.1.3), no gene assigned.
- NADH + Pyruvate + H+ => NAD + D-Lactate in the cytosol. (R)-Lactate:NAD+ oxidoreductase (EC 1.1.1.28), no gene assigned.
- Oxaloacetate + H+ => CO2 + Pyruvate in the cytosol. Oxaloacetate carboxy-lyase (EC 4.1.1.3), no gene assigned.
- H2O + Acetylphosphate => Phosphate + Acetate + 2 H+ in the cytosol. Acetyl phosphate phosphohydrolase (EC 3.6.1.7), no gene assigned.
- H2O + (R)-S-Lactoylglutathione => GSH + H+ + D-Lactate in the cytosol. S-(2-Hydroxyacyl)glutathione hydrolase (EC 3.1.2.6), no gene assigned.
- Phosphoenolpyruvate + NDP => Pyruvate + NTP in the cytosol. NTP:pyruvate O2-phosphotransferase (EC 2.7.1.40), no gene assigned.